EMBL GEMs Mycoplasma salivarium ATCC 23064: Pentose phosphate pathway
Organism: Mycoplasma salivarium ATCC 23064
10 reactions and 4 genes.
The model file names no subsystems; reactions are grouped by the subsystem or pathway that their identifiers have in BiGG, VMH, KEGG or MetaCyc, so a group may be only a fragment of its pathway.

1. Glucose 6-phosphate dehydrogenase (G6PDH2r), EC 1.1.1.49
   D-Glucose 6-phosphate + NADP+ <-> 6-phospho-D-glucono-1,5-lactone + H+ + NADPH  (cytosol)

2. 6-phosphogluconolactonase (PGL), EC 3.1.1.31
   6-phospho-D-glucono-1,5-lactone + H2O -> 6-Phospho-D-gluconate + H+  (cytosol)

3. Phosphogluconate dehydrogenase (GND), EC 1.1.1.44
   6-Phospho-D-gluconate + NADP+ -> CO2 + NADPH + D-Ribulose 5-phosphate  (cytosol)

4. Ribulose 5-phosphate 3-epimerase (RPE), EC 5.1.3.1
   D-Ribulose 5-phosphate <-> D-Xylulose 5-phosphate  (cytosol)
   Genes: WP_024544313.1

5. Transketolase (TKT1), EC 2.2.1.1
   Alpha-D-Ribose 5-phosphate + D-Xylulose 5-phosphate <-> Glyceraldehyde 3-phosphate + Sedoheptulose 7-phosphate  (cytosol)
   Genes: WP_024544004.1

6. Transketolase (TKT2), EC 2.2.1.1
   D-Erythrose 4-phosphate + D-Xylulose 5-phosphate <-> D-Fructose 6-phosphate + Glyceraldehyde 3-phosphate  (cytosol)
   Genes: WP_024544004.1

7. Phosphofructokinase (s7p) (PFK_3), EC 2.7.1.11
   ATP + Sedoheptulose 7-phosphate -> ADP + H+ + Sedoheptulose 1,7-bisphosphate  (cytosol)

8. Sedoheptulose 1,7-bisphosphate D-glyceraldehyde-3-phosphate-lyase (FBA3), EC 4.1.2.13
   Sedoheptulose 1,7-bisphosphate <-> Dihydroxyacetone phosphate + D-Erythrose 4-phosphate  (cytosol)

9. Ribose-5-phosphate isomerase (RPI), EC 5.3.1.6
   Alpha-D-Ribose 5-phosphate <-> D-Ribulose 5-phosphate  (cytosol)
   Genes: WP_024544339.1

10. Glucose 6 phosphate isomerase (G6PI), EC 5.3.1.9
   D-Glucose 6-phosphate <-> Beta D glucose 6 phosphate  (cytosol)
   Genes: WP_024544305.1

Genes: WP_024544305.1, WP_024544313.1, WP_024544339.1, WP_024544004.1